A KEGG organism pathway
Organism: Actinoalloteichus caeruleus (Prokaryotes > Bacteria > Actinomycetota > Actinoalloteichus)
Projected from a reference pathway through KEGG orthologs, so not all of it need apply to this organism.
Only part of this genome's gene assignments is listed here.

[Reactions]
L-Glutamate => L-Glutamyl 5-phosphate. ATP + L-Glutamate <=> ADP + L-Glutamyl 5-phosphate (R00239, EC 2.7.2.11). Catalysed by glutamate 5-kinase: proB (ACOJVX_19385).

This pathway is Carbapenem biosynthesis - Actinoalloteichus caeruleus.
KEGG pathway acau00332
Class: Metabolism > Biosynthesis of other secondary metabolites
